One subsystem of EMBL GEMs Streptomyces atratus OK008, a genome-scale metabolic model of Streptomyces atratus OK008: 5 reactions and 7 genes.
The model file names no subsystems; reactions are grouped by the subsystem or pathway that their identifiers have in BiGG, VMH, KEGG or MetaCyc, so a group may be only a fragment of its pathway.

1. Glutamine synthetase, EC 6.3.1.2
   ATP + L-Glutamate + Ammonium -> ADP + L-Glutamine + H+ + Phosphate  (cytosol)
   Genes: WP_037693899.1

2. Glutamate synthase (NADPH), EC 1.4.1.13
   2-Oxoglutarate + L-Glutamine + H+ + Nicotinamide adenine dinucleotide phosphate - reduced -> 2 L-Glutamate + Nicotinamide adenine dinucleotide phosphate  (cytosol)
   Genes: WP_037699623.1 and WP_037699625.1

3. Glutamate Decarboxylase, EC 4.1.1.15
   L-Glutamate + H+ -> 4-Aminobutanoate + CO2  (cytosol)
   Genes: WP_037690990.1

4. Glutamate dehydrogenase  NAD, EC 1.4.1.4
   L-Glutamate + H2O + Nicotinamide adenine dinucleotide -> 2-Oxoglutarate + H+ + Nicotinamide adenine dinucleotide - reduced + Ammonium  (cytosol)
   Genes: WP_037699205.1 or WP_078840198.1

5. Glutamate dehydrogenase (NADP), EC 1.4.1.4
   L-Glutamate + H2O + Nicotinamide adenine dinucleotide phosphate <-> 2-Oxoglutarate + H+ + Nicotinamide adenine dinucleotide phosphate - reduced + Ammonium  (cytosol)
   Genes: WP_037688483.1 or WP_078840198.1

Genes: WP_037693899.1, WP_037690990.1, WP_037699205.1, WP_078840198.1, WP_037688483.1, WP_037699623.1, WP_037699625.1

Subsystem: Glutamate metabolism